A KEGG organism pathway
Organism: Agromyces aureus (Prokaryotes > Bacteria > Actinomycetota > Agromyces)
The steps and any description are KEGG's general ones. This genome's genes are matched to them by orthology.

## Reactions
- L-Glutamate => L-Glutamyl 5-phosphate. ATP + L-Glutamate <=> ADP + L-Glutamyl 5-phosphate (R00239, EC 2.7.2.11). Catalysed by glutamate 5-kinase: ATC03_09895.
- L-Glutamyl 5-phosphate => L-Glutamate 5-semialdehyde. L-Glutamate 5-semialdehyde + Orthophosphate + NADP+ <=> L-Glutamyl 5-phosphate + NADPH + H+ (R03313, EC 1.2.1.41). Catalysed by glutamate-5-semialdehyde dehydrogenase: ATC03_09900.

The pathway described above: Carbapenem biosynthesis - Agromyces aureus
KEGG pathway agy00332
Class: Metabolism > Biosynthesis of other secondary metabolites
